EMBL GEMs Deinococcus proteolyticus MRP: Carbohydrates and related molecules
Organism: Deinococcus proteolyticus MRP
7 reactions and 2 genes.
The model file names no subsystems; reactions are grouped by the subsystem or pathway that their identifiers have in BiGG, VMH, KEGG or MetaCyc, so a group may be only a fragment of its pathway.

1. Beta glucosidase  cellobiose, EC 3.2.1.21, 3.2.1.74
   H2O + Cellobiose -> 2 D-Glucose  (extracellular space)
   Genes: WP_013614893.1

2. Beta glucosidase  methyl alpha D glucoside, EC 3.2.1.21
   H2O + Alpha Methyl D glucoside -> D-Glucose + Methanol  (extracellular space)
   Genes: WP_013614893.1

3. Beta glucosidase, EC 3.2.1.21
   H2O + Beta Methylglucoside -> D-Glucose + Methanol  (extracellular space)
   Genes: WP_013614893.1

4. FORAMD, EC 3.5.1.49
   H2O + Formamide -> Formate + Ammonium  (cytosol)
   Genes: WP_013614809.1

5. Inositol catabolic reactions  lumped
   ATP + 2-Inosose -> ADP + Dihydroxyacetone phosphate + 2 H+ + Malonate semialdehyde  (cytosol)

6. Methyl cis aconitase
   2-Methylcitrate <-> Methylisocitrate  (cytosol)

7. Salicin 6 phosphate glucohydrolase, EC 3.2.1.86
   H2O + Salicin 6-phosphate -> D-Glucose 6-phosphate + 2 Hydroxymethyl phenol  (cytosol)
   Genes: WP_013614893.1